One subsystem of Gut microbiome atlas model msp_1777, a genome-scale metabolic model of unclassified Lachnospiraceae (metagenomic species pangenome msp_1777): 12 reactions.
The model file names no subsystems; reactions are grouped by the subsystem or pathway that their identifiers have in BiGG, VMH, KEGG or MetaCyc, so a group may be only a fragment of its pathway.

1. L-Tyrosine:2-oxoglutarate aminotransferase, EC 2.6.1.1, 2.6.1.1, 2.6.1.9, 2.6.1.5, 2.6.1.57, 2.6.1.9
   2-Oxoglutarate + L-Tyrosine <=> L-Glutamate + p-hydroxyphenylpyruvate  (cytosol)

2. S-adenosyl-L-methionine:3-hexaprenyl-4,5-dihydroxylate, EC 2.1.1.114
   S-Adenosyl-L-methionine + 3-Hexaprenyl-4,5-dihydroxybenzoate => S-Adenosyl-homocysteine + H+ + 3-Hexaprenyl-4-hydroxy-5-methoxybenzoate  (cytosol)

3. S-adenosyl-L-methionine:2-nonaprenyl-3-methyl-5-hydroxy-6-methoxy-, EC 2.1.1.64
   S-Adenosyl-L-methionine + 3-Demethylubiquinone-9 <=> S-Adenosyl-homocysteine + Ubiquinone-9  (cytosol)

4. 3-demethylubiquinone-9 3-o-methyltransferase, EC 2.1.1.64
   S-Adenosyl-L-methionine + 2-Octaprenyl-3-methyl-5-hydroxy-6-methoxy-1,4-benzoquinone <=> S-Adenosyl-homocysteine + Ubiquinone-8  (cytosol)

5. 2-hexaprenyl-3-methyl-5-hydroxy-6-methoxy-1,4-benzoquinone methyltransferase, mitochondrial, EC 2.1.1.114
   S-Adenosyl-L-methionine + 2-Hexaprenyl-3-methyl-5-hydroxy-6-methoxy-1,4-benzoquinone <=> S-Adenosyl-homocysteine + H+ + Ubiquinone-6  (cytosol)

6. S-adenosyl-L-methionine:3-polyprenylcatechol 1-O-methyltransferase, EC 2.1.1.-
   S-Adenosyl-L-methionine + 3-Polyprenylcatechol <=> S-Adenosyl-homocysteine + 2-Polyprenyl-6-methoxyphenol  (cytosol)

7. S-adenosyl-L-methionine:3-Polyprenyl-4,5-dihydroxylate5-O-methyltransferase, EC 2.1.1.114
   S-Adenosyl-L-methionine + 3-Polyprenyl-4,5-dihydroxybenzoate <=> S-Adenosyl-homocysteine + 3-Polyprenyl-4-hydroxy-5-methoxybenzoate  (cytosol)

8. 2-octaprenyl-6-hydroxyphenol methylase, EC 2.1.1.64
   S-Adenosyl-L-methionine + 2-Octaprenyl-6-hydroxyphenol => S-Adenosyl-homocysteine + H+ + 2-Octaprenyl-6-methoxyphenol  (cytosol)

9. rxn03397, EC 2.1.1.-
   S-Adenosyl-L-methionine + 2-Octaprenyl-6-methoxy-1,4-benzoquinone => S-Adenosyl-homocysteine + H+ + 2-Octaprenyl-3-methyl-6-methoxy-1,4-benzoquinone  (cytosol)

10. rxn04674, EC 2.1.1.-
   S-Adenosyl-L-methionine + Demethylphylloquinone => S-Adenosyl-homocysteine + H+ + Vitamin K1  (cytosol)

11. s-adenosylmethione:2-demethylmenaquinol methyltransferase, EC 2.1.1.-
   S-Adenosyl-L-methionine + H+ + 2dmmq7 => S-Adenosyl-homocysteine + mql7  (cytosol)

12. 2-succinyl-5-enolpyruvyl-6-hydroxy-3-cyclohexene-1-carboxylate, EC 2.2.1.9
   2-Oxoglutarate + H+ + Isochorismate => CO2 + 2-Succinyl-5-enolpyruvyl-6-hydroxy-3-cyclohexene-1-carboxylate  (cytosol)

Subsystem: Ubiquinone and other terpenoid-quinone biosynthesis